MapMan bin: Chromatin organisation > post-translational histone modification > histone acetylation > NuA4 histone acetyltransferase complex > helicase component RVB
Species: Dioscorea dumetorum
Database: MapMan bin assignment (PLAZA 5.0)
Identifier: 12.3.1.1.4
Parent bin: Chromatin organisation > post-translational histone modification > histone acetylation > NuA4 histone acetyltransferase complex

Genes assigned to this bin (3):
- DDU273G0271
- DDU743G0181
- DDU801G0397
